4-aminobutanoate degradation in Ramazzottius varieornatus

Class: Amino-acid degradation. Proteins placed by automatic annotation (unreviewed entries).

Member: succinate-semialdehyde dehydrogenase (NAD(+)) (EC 1.2.1.24); succinate-semialdehyde dehydrogenase [NAD(P)(+)] (EC 1.2.1.16). Genes: RvY_05739-1 (RvY_05739, A0A1D1UWL1)
  succinate semialdehyde + NAD(+) + H2O = succinate + NADH + 2 H(+) [RHEA:13217]
